One subsystem of Limnobacter_thiooxidans (zimmermann-kogadeeva-group/Practical_Metabolic_modelling), a genome-scale metabolic model of Limnobacter thiooxidans: 24 reactions and 12 genes.
The model file names no subsystems; reactions are grouped by the subsystem or pathway that their identifiers have in BiGG, VMH, KEGG or MetaCyc, so a group may be only a fragment of its pathway.

- Acetaldehyde [extracellular space] ⇌ Acetaldehyde [cytosol]. Acetaldehyde reversible transport, spontaneous (no gene). MetaNetX MNXR95212.
- N-Acetyl-D-mannosamine [extracellular space] + Phosphoenolpyruvate [cytosol] → N-Acetyl-D-mannosamine 6-phosphate [cytosol] + Pyruvate [cytosol]. N-acetyl-D-mannosamine transport via PTS, encoded by contig_1_187 and contig_1_188. MetaNetX MNXR95275.
- L-Alanine [extracellular space] + Sodium [extracellular space] → L-Alanine [cytosol] + Sodium [cytosol]. Alanine-Sodium symporter, encoded by contig_1_1618 or contig_1_1929. Rhea 29283, 29284; MetaNetX MNXR95692.
- L-Asparagine [extracellular space] + Sodium [extracellular space] → L-Asparagine [cytosol] + Sodium [cytosol]. L-asparagine transport in via sodium symport, encoded by contig_1_1929. MetaNetX MNXR96057.
- Benzoate [extracellular space] ⇌ Benzoate [cytosol]. Benzoate transport (diffusion), spontaneous (no gene). Rhea 32811, 32812; MetaNetX MNXR96370.
- Choline [extracellular space] + H+ [extracellular space] → Choline [cytosol] + H+ [cytosol]. Choline transport via proton symport, no gene assigned. Rhea 28843, 28844; MetaNetX MNXR96692.
- CO2 [extracellular space] ⇌ CO2 [cytosol]. CO2 transporter via diffusion, spontaneous (no gene). MetaNetX MNXR96810.
- Fe2+ [extracellular space] → Fe2+ [cytosol]. Iron  II  transport, encoded by contig_1_1423 or contig_1_2537. Rhea 28486, 28487; MetaNetX MNXR99505.
- D-Fructose [extracellular space] + Phosphoenolpyruvate [cytosol] → D-Fructose 6-phosphate [cytosol] + Pyruvate [cytosol]. Fructose transport via PEP:Pyr PTS (f6p generating), encoded by contig_1_2520. MetaNetX MNXR99662.
- Glycerol [cytosol] ⇌ Glycerol [extracellular space]. Glycerol transport via channel, encoded by contig_1_225. Rhea 29675, 29676; MetaNetX MNXR100343.
- Glycine [extracellular space] + Sodium [extracellular space] → Glycine [cytosol] + Sodium [cytosol]. Glycine transport via sodium symport, encoded by contig_1_1929. MetaNetX MNXR100351.
- Guanine [extracellular space] ⇌ Guanine [cytosol]. Guanine transport, encoded by contig_1_1804. MetaNetX MNXR100465.
- H2O [extracellular space] ⇌ H2O [cytosol]. H2O transport via diffusion, spontaneous (no gene). Rhea 29667, 29668; MetaNetX MNXR98641.
- 4-Aminobutanal [cytosol] ⇌ 4-Aminobutanal [extracellular space]. HMR 9638, no gene assigned.
- Ammonium [extracellular space] ⇌ Ammonium [cytosol]. Ammonia reversible transport, encoded by contig_1_183 or contig_1_2457. Rhea 28747, 28748; MetaNetX MNXR101950.
- Nitric oxide [extracellular space] ⇌ Nitric oxide [cytosol]. NO transport (diffusion), no gene assigned. MetaNetX MNXR101998.
- Phenylacetaldehyde [cytosol] ⇌ Phenylacetaldehyde [extracellular space]. Phenylacetaldehyde transport  extracellular, no gene assigned. MetaNetX MNXR102312.
- H+ [extracellular space] + L-Proline [extracellular space] → H+ [cytosol] + L-Proline [cytosol]. L proline reversible transport via proton symport, encoded by contig_1_882. Rhea 28963, 28964; MetaNetX MNXR103211.
- Pyridoxine [extracellular space] ⇌ Pyridoxine [cytosol]. Pyridoxine transport via diffusion, no gene assigned. Rhea 28470, 28471; MetaNetX MNXR103364.
- D-Ribose [extracellular space] ⇌ D-Ribose [cytosol]. D-ribose transport via diffusion, no gene assigned. MetaNetX MNXR104036.
- H+ [extracellular space] + Spermidine [cytosol] → H+ [cytosol] + Spermidine [extracellular space]. Spermidine transport in via proton antiport, no gene assigned. Rhea 28735, 28736; MetaNetX MNXR104497.
- Thymine [extracellular space] ⇌ Thymine [cytosol]. Thymine reversible transport via facilated diffusion, encoded by contig_1_1804. MetaNetX MNXR104853.
- Uracil [extracellular space] ⇌ Uracil [cytosol]. Uracil transport via facilated diffusion, encoded by contig_1_1804. Rhea 27318, 27319; MetaNetX MNXR105147.
- D-Xylose [extracellular space] ⇌ D-Xylose [cytosol]. D xylose reversible transport, no gene assigned. MetaNetX MNXR105270.

Genes: contig_1_187, contig_1_188, contig_1_1618, contig_1_1929, contig_1_1423, contig_1_2537, contig_1_2520, contig_1_225, contig_1_1804, contig_1_183, contig_1_2457, contig_1_882

Subsystem: Transport, extracellular